Organism: Musa balbisiana. Proteins placed by automatic annotation (unreviewed entries).

Sub-pathway: GDP-L-fucose from GDP-alpha-D-mannose
Step 2 of 2: GDP-L-fucose synthase (EC 1.1.1.271). Genes: C4D60_Mb07t23460 (A0A4S8JI75), C4D60_Mb04t27660 (A0A4V4HA31)
  GDP-beta-L-fucose + NADP(+) = GDP-4-dehydro-alpha-D-rhamnose + NADPH + H(+) [RHEA:18885]

Pathway: GDP-L-fucose biosynthesis via de novo pathway (nucleotide-sugar biosynthesis) in Musa balbisiana.
